# Arginine and proline metabolism - Bacteroides pectinophilus
KEGG pathway bpen00330
Organism: Bacteroides pectinophilus (Prokaryotes > Bacteria > Clostridia > unclassified Eubacteriales)
Derived from the reference map by orthology, which does not show that the pathway is active here.
Class: Metabolism > Amino acid metabolism

[Proline biosynthesis, glutamate => proline (module M00015, complete in this genome)]
1. L-Glutamate => L-Glutamyl 5-phosphate. ATP + L-Glutamate <=> ADP + L-Glutamyl 5-phosphate (R00239, EC 2.7.2.11). Catalysed by glutamate 5-kinase: proB (NQ488_07040).
2. L-Glutamyl 5-phosphate => L-Glutamate 5-semialdehyde. L-Glutamate 5-semialdehyde + Orthophosphate + NADP+ <=> L-Glutamyl 5-phosphate + NADPH + H+ (R03313, EC 1.2.1.41). Catalysed by glutamate-5-semialdehyde dehydrogenase: NQ488_07060.
3. L-Glutamate 5-semialdehyde <=> (S)-1-Pyrroline-5-carboxylate. L-Glutamate 5-semialdehyde <=> (S)-1-Pyrroline-5-carboxylate + H2O (R03314). Non-enzymatic.
4. (S)-1-Pyrroline-5-carboxylate <=> L-Proline. L-Proline + NADP+ <=> (S)-1-Pyrroline-5-carboxylate + NADPH + H+ (R01251, EC 1.5.1.2). Catalysed by pyrroline-5-carboxylate reductase: proC (NQ488_06130).

[Polyamine biosynthesis, arginine => agmatine => putrescine => spermidine (module M00133, partly present)]
1. L-Arginine => Agmatine. L-Arginine <=> Agmatine + CO2 (R00566, EC 4.1.1.19). Catalysed by arginine decarboxylase: NQ488_00110, NQ488_13170.
2. Agmatine => Putrescine. Reaction R01157. No gene is listed for this step.
3. New starting compound: S-Adenosyl-L-methionine => S-Adenosylmethioninamine. Reaction R00178. No gene is listed for this step.
4. S-Adenosylmethioninamine + Putrescine => Spermidine. S-Adenosylmethioninamine + Putrescine <=> 5'-Methylthioadenosine + Spermidine (R01920, EC 2.5.1.16). Catalysed by spermidine synthase: speE (NQ488_13165).

[Further reactions]
- (S)-1-Pyrroline-5-carboxylate <=> L-Proline. L-Proline + NAD+ <=> (S)-1-Pyrroline-5-carboxylate + NADH + H+ (R01248, EC 1.5.1.2). Catalysed by pyrroline-5-carboxylate reductase: proC.
- Agmatine => N-Carbamoylputrescine. Agmatine + H2O <=> N-Carbamoylputrescine + Ammonia (R01416, EC 3.5.3.12). Catalysed by agmatine deiminase: aguA (NQ488_13460).
- N-Carbamoylputrescine => Putrescine. N-Carbamoylputrescine + H2O <=> Putrescine + CO2 + Ammonia (R01152, EC 3.5.1.53). Catalysed by N-carbamoylputrescine amidase: aguB (NQ488_13465).
- Agmatine => N1-[(S)-3-amino-3-carboxypropyl]agmatine. N1-[(S)-3-amino-3-carboxypropyl]agmatine + NADP+ + H2O <=> Agmatine + L-Aspartate 4-semialdehyde + NADPH + H+ (R13291, EC 1.5.1.55). Catalysed by carboxyaminopropylagmatine dehydrogenase: NQ488_13160.
- N1-[(S)-3-amino-3-carboxypropyl]agmatine => N1-(3-Aminopropyl)agmatine. N1-[(S)-3-amino-3-carboxypropyl]agmatine <=> N1-(3-Aminopropyl)agmatine + CO2 (R13284, EC 4.1.1.127). Catalysed by carboxyaminopropylagmatine decarboxylase: nspC (NQ488_13155).
- L-1-Pyrroline-3-hydroxy-5-carboxylate => Hydroxyproline. Hydroxyproline + NAD+ <=> L-1-Pyrroline-3-hydroxy-5-carboxylate + NADH + H+ (R03291, EC 1.5.1.2). Catalysed by pyrroline-5-carboxylate reductase: proC.
- L-1-Pyrroline-3-hydroxy-5-carboxylate => Hydroxyproline. Hydroxyproline + NADP+ <=> L-1-Pyrroline-3-hydroxy-5-carboxylate + NADPH + H+ (R03293, EC 1.5.1.2). Catalysed by pyrroline-5-carboxylate reductase: proC.
- L-erythro-4-Hydroxyglutamate => (4R)-4-Hydroxy-2-oxoglutarate. L-erythro-4-Hydroxyglutamate + 2-Oxoglutarate <=> (4R)-4-Hydroxy-2-oxoglutarate + L-Glutamate (R05052, EC 2.6.1.1). Catalysed by aspartate aminotransferase: NQ488_05775.

[Modules complete in this genome]
- Proline biosynthesis, glutamate => proline (M00015)
